# Photosynthesis > photophosphorylation > photosystem II > repair and reassembly cycle > photoprotective factor (MPH1)

Organism: Eucalyptus grandis
Source: MapMan bin assignment (PLAZA 5.0)

Genes assigned to this bin (2):
- Eucgr.L03611
- LOC104454516 (protein MAINTENANCE OF PSII UNDER HIGH LIGHT 1)

Identifier: 1.1.1.4.5
Parent bin: Photosynthesis > photophosphorylation > photosystem II > repair and reassembly cycle
